Organism: Nocardioides anomalus. Proteins placed by automatic annotation (unreviewed entries).

Sub-pathway: protein N(6)-(lipoyl)lysine from octanoyl-[acyl-carrier-protein]
Step 1 of 2: lipoyl(octanoyl) transferase (EC 2.3.1.181). Genes: lipB (G5V58_13315, A0A6G6WEH2)
  octanoyl-[ACP] + L-lysyl-[protein] = N(6)-octanoyl-L-lysyl-[protein] + holo-[ACP] + H(+) [RHEA:17665]
Step 2 of 2: lipoyl synthase (EC 2.8.1.8). Genes: lipA (G5V58_13330, A0A6G6WEH0)
  [[Fe-S] cluster scaffold protein carrying a second [4Fe-4S](2+) cluster] + N(6)-octanoyl-L-lysyl-[protein] + 2 oxidized [2Fe-2S]-[ferredoxin] + 2 S-adenosyl-L-methionine + 4 H(+) = [[Fe-S] cluster scaffold protein] + N(6)-[(R)-dihydrolipoyl]-L-lysyl-[protein] + 4 Fe(3+) + 2 hydrogen sulfide + 2 5'-deoxyadenosine + 2 L-methionine + 2 reduced [2Fe-2S]-[ferredoxin] [RHEA:16585]

Pathway: protein lipoylation via endogenous pathway (protein modification) in Nocardioides anomalus.
